Organism: Solanum melongena
Source: PlantRegMap (part 2 of 5)
Method: promoter scan with the factor's binding motif, no further support

Genes with the motif in their promoter, continued:
Sme2.5_02798.1_g00001.1, Sme2.5_01441.1_g00003.1, Sme2.5_06870.1_g00005.1, Sme2.5_02234.1_g00005.1, Sme2.5_03628.1_g00001.1, Sme2.5_00146.1_g00022.1, Sme2.5_01116.1_g00006.1, Sme2.5_02106.1_g00010.1, Sme2.5_02057.1_g00010.1, Sme2.5_16369.1_g00001.1, Sme2.5_00067.1_g00007.1, Sme2.5_12479.1_g00003.1, Sme2.5_16672.1_g00001.1, Sme2.5_10463.1_g00002.1, Sme2.5_11421.1_g00001.1, Sme2.5_04907.1_g00001.1, Sme2.5_00518.1_g00006.1, Sme2.5_11879.1_g00001.1, Sme2.5_22319.1_g00001.1, Sme2.5_00474.1_g00018.1, Sme2.5_00654.1_g00011.1, Sme2.5_01741.1_g00020.1, Sme2.5_15979.1_g00003.1, Sme2.5_02863.1_g00002.1, Sme2.5_02292.1_g00004.1,
Sme2.5_02251.1_g00004.1, Sme2.5_05192.1_g00003.1, Sme2.5_11705.1_g00001.1, Sme2.5_01371.1_g00006.1, Sme2.5_12328.1_g00001.1, Sme2.5_06306.1_g00001.1, Sme2.5_05117.1_g00002.1, Sme2.5_01372.1_g00012.1, Sme2.5_13900.1_g00002.1, Sme2.5_05859.1_g00002.1, Sme2.5_03891.1_g00002.1, Sme2.5_13152.1_g00001.1, Sme2.5_05516.1_g00004.1, Sme2.5_02743.1_g00002.1, Sme2.5_01753.1_g00009.1, Sme2.5_01442.1_g00014.1, Sme2.5_01649.1_g00002.1, Sme2.5_00426.1_g00007.1, Sme2.5_07505.1_g00004.1, Sme2.5_18811.1_g00001.1, Sme2.5_02774.1_g00007.1, Sme2.5_02723.1_g00007.1, Sme2.5_07905.1_g00001.1, Sme2.5_12983.1_g00001.1, Sme2.5_00041.1_g00018.1,
Sme2.5_00014.1_g00037.1, Sme2.5_02205.1_g00002.1, Sme2.5_03772.1_g00009.1, Sme2.5_03404.1_g00006.1, Sme2.5_01628.1_g00002.1, Sme2.5_01926.1_g00006.1, Sme2.5_07464.1_g00003.1, Sme2.5_00328.1_g00012.1, Sme2.5_04265.1_g00002.1, Sme2.5_01745.1_g00009.1, Sme2.5_00558.1_g00014.1, Sme2.5_12752.1_g00002.1, Sme2.5_00226.1_g00035.1, Sme2.5_09856.1_g00004.1, Sme2.5_02146.1_g00001.1, Sme2.5_14245.1_g00001.1, Sme2.5_03856.1_g00006.1, Sme2.5_00400.1_g00001.1, Sme2.5_00484.1_g00006.1, Sme2.5_04348.1_g00002.1, Sme2.5_00082.1_g00012.1, Sme2.5_09056.1_g00003.1, Sme2.5_12843.1_g00003.1, Sme2.5_20175.1_g00001.1, Sme2.5_00107.1_g00006.1,
Sme2.5_01783.1_g00008.1, Sme2.5_03911.1_g00007.1, Sme2.5_00001.1_g00005.1, Sme2.5_02982.1_g00001.1, Sme2.5_12113.1_g00002.1, Sme2.5_08745.1_g00001.1, Sme2.5_00701.1_g00004.1, Sme2.5_01933.1_g00001.1, Sme2.5_01805.1_g00006.1, Sme2.5_01200.1_g00010.1, Sme2.5_03788.1_g00003.1, Sme2.5_06661.1_g00004.1, Sme2.5_05614.1_g00003.1, Sme2.5_04996.1_g00002.1, Sme2.5_00157.1_g00020.1, Sme2.5_01607.1_g00009.1, Sme2.5_06692.1_g00002.1, Sme2.5_04088.1_g00004.1, Sme2.5_03729.1_g00007.1, Sme2.5_05977.1_g00002.1, Sme2.5_03507.1_g00002.1, Sme2.5_07779.1_g00002.1, Sme2.5_08468.1_g00002.1, Sme2.5_00311.1_g00010.1, Sme2.5_05990.1_g00003.1,
Sme2.5_06711.1_g00002.1, Sme2.5_18271.1_g00001.1, Sme2.5_06398.1_g00001.1, Sme2.5_07385.1_g00004.1, Sme2.5_00025.1_g00002.1, Sme2.5_05905.1_g00005.1, Sme2.5_17805.1_g00001.1, Sme2.5_01974.1_g00002.1, Sme2.5_11316.1_g00001.1, Sme2.5_09539.1_g00002.1, Sme2.5_09709.1_g00004.1, Sme2.5_06081.1_g00001.1, Sme2.5_03567.1_g00002.1, Sme2.5_01597.1_g00005.1, Sme2.5_00188.1_g00002.1, Sme2.5_07069.1_g00002.1, Sme2.5_08400.1_g00002.1, Sme2.5_03985.1_g00002.1, Sme2.5_09102.1_g00001.1, Sme2.5_04972.1_g00006.1, Sme2.5_14636.1_g00002.1, Sme2.5_00421.1_g00009.1, Sme2.5_00048.1_g00012.1, Sme2.5_01649.1_g00010.1, Sme2.5_00615.1_g00010.1,
Sme2.5_16214.1_g00003.1, Sme2.5_11181.1_g00002.1, Sme2.5_05063.1_g00001.1, Sme2.5_12060.1_g00002.1, Sme2.5_00038.1_g00016.1, Sme2.5_11588.1_g00002.1, Sme2.5_12966.1_g00003.1, Sme2.5_05500.1_g00002.1, Sme2.5_18366.1_g00002.1, Sme2.5_01524.1_g00009.1, Sme2.5_05161.1_g00006.1, Sme2.5_01379.1_g00001.1, Sme2.5_06520.1_g00001.1, Sme2.5_03027.1_g00003.1, Sme2.5_02746.1_g00003.1, Sme2.5_02584.1_g00003.1, Sme2.5_00230.1_g00003.1, Sme2.5_04039.1_g00006.1, Sme2.5_03374.1_g00003.1, Sme2.5_00065.1_g00019.1, Sme2.5_12736.1_g00002.1, Sme2.5_07892.1_g00005.1, Sme2.5_00054.1_g00025.1, Sme2.5_08047.1_g00002.1, Sme2.5_02518.1_g00005.1,
Sme2.5_08571.1_g00004.1, Sme2.5_00448.1_g00014.1, Sme2.5_02055.1_g00008.1, Sme2.5_00188.1_g00027.1, Sme2.5_00170.1_g00020.1, Sme2.5_04779.1_g00005.1, Sme2.5_00386.1_g00007.1, Sme2.5_02772.1_g00003.1, Sme2.5_10792.1_g00003.1, Sme2.5_04335.1_g00002.1, Sme2.5_07127.1_g00004.1, Sme2.5_02695.1_g00001.1, Sme2.5_00697.1_g00010.1, Sme2.5_18844.1_g00002.1, Sme2.5_12955.1_g00001.1, Sme2.5_02676.1_g00001.1, Sme2.5_02208.1_g00001.1, Sme2.5_00027.1_g00018.1, Sme2.5_04686.1_g00002.1, Sme2.5_04138.1_g00005.1, Sme2.5_00401.1_g00018.1, Sme2.5_07544.1_g00002.1, Sme2.5_00667.1_g00014.1, Sme2.5_07476.1_g00001.1, Sme2.5_04138.1_g00003.1,
Sme2.5_07822.1_g00001.1, Sme2.5_05421.1_g00004.1, Sme2.5_02457.1_g00003.1, Sme2.5_06161.1_g00004.1, Sme2.5_00404.1_g00003.1, Sme2.5_10295.1_g00001.1, Sme2.5_22459.1_g00001.1, Sme2.5_07243.1_g00003.1, Sme2.5_00296.1_g00010.1, Sme2.5_03465.1_g00003.1, Sme2.5_00926.1_g00009.1, Sme2.5_02152.1_g00009.1, Sme2.5_00824.1_g00016.1, Sme2.5_08481.1_g00001.1, Sme2.5_13941.1_g00001.1, Sme2.5_19578.1_g00001.1, Sme2.5_00977.1_g00002.1, Sme2.5_05180.1_g00002.1, Sme2.5_01777.1_g00004.1, Sme2.5_15881.1_g00001.1, Sme2.5_03134.1_g00001.1, Sme2.5_01109.1_g00008.1, Sme2.5_04917.1_g00006.1, Sme2.5_08416.1_g00002.1, Sme2.5_05099.1_g00004.1,
Sme2.5_00565.1_g00005.1, Sme2.5_02112.1_g00004.1, Sme2.5_00544.1_g00004.1, Sme2.5_11977.1_g00003.1, Sme2.5_07018.1_g00001.1, Sme2.5_04144.1_g00002.1, Sme2.5_03529.1_g00009.1, Sme2.5_08999.1_g00001.1, Sme2.5_10384.1_g00001.1, Sme2.5_02014.1_g00008.1, Sme2.5_09026.1_g00002.1, Sme2.5_07177.1_g00002.1, Sme2.5_05526.1_g00002.1, Sme2.5_05959.1_g00002.1, Sme2.5_03276.1_g00004.1, Sme2.5_03252.1_g00008.1, Sme2.5_01278.1_g00004.1, Sme2.5_18544.1_g00001.1, Sme2.5_08924.1_g00004.1, Sme2.5_06874.1_g00005.1, Sme2.5_04197.1_g00004.1, Sme2.5_00337.1_g00009.1, Sme2.5_18208.1_g00002.1, Sme2.5_05859.1_g00005.1, Sme2.5_00095.1_g00011.1,
Sme2.5_01694.1_g00011.1, Sme2.5_21132.1_g00001.1, Sme2.5_05066.1_g00006.1, Sme2.5_06854.1_g00003.1, Sme2.5_02078.1_g00001.1, Sme2.5_07632.1_g00002.1, Sme2.5_07496.1_g00004.1, Sme2.5_11989.1_g00001.1, Sme2.5_17761.1_g00001.1, Sme2.5_03959.1_g00004.1, Sme2.5_02401.1_g00005.1, Sme2.5_04005.1_g00006.1, Sme2.5_02356.1_g00002.1, Sme2.5_00830.1_g00001.1, Sme2.5_09534.1_g00002.1, Sme2.5_10852.1_g00001.1, Sme2.5_03075.1_g00008.1, Sme2.5_04286.1_g00003.1, Sme2.5_06170.1_g00004.1, Sme2.5_00289.1_g00016.1, Sme2.5_04208.1_g00010.1, Sme2.5_04686.1_g00003.1, Sme2.5_13392.1_g00001.1, Sme2.5_02301.1_g00008.1, Sme2.5_06494.1_g00003.1,
Sme2.5_01110.1_g00008.1, Sme2.5_10137.1_g00002.1, Sme2.5_05411.1_g00003.1, Sme2.5_00601.1_g00019.1, Sme2.5_00088.1_g00020.1, Sme2.5_00575.1_g00014.1, Sme2.5_01074.1_g00005.1, Sme2.5_00915.1_g00001.1, Sme2.5_17854.1_g00001.1, Sme2.5_00558.1_g00005.1, Sme2.5_00807.1_g00010.1, Sme2.5_00038.1_g00007.1, Sme2.5_08514.1_g00002.1, Sme2.5_02028.1_g00013.1, Sme2.5_04520.1_g00005.1, Sme2.5_00687.1_g00005.1, Sme2.5_07993.1_g00001.1, Sme2.5_02640.1_g00006.1, Sme2.5_01110.1_g00011.1, Sme2.5_05169.1_g00003.1, Sme2.5_03714.1_g00004.1, Sme2.5_06937.1_g00002.1, Sme2.5_00041.1_g00013.1, Sme2.5_17890.1_g00003.1, Sme2.5_00193.1_g00007.1,
Sme2.5_03807.1_g00008.1, Sme2.5_10557.1_g00001.1, Sme2.5_04590.1_g00003.1, Sme2.5_13550.1_g00002.1, Sme2.5_00898.1_g00001.1, Sme2.5_08297.1_g00001.1, Sme2.5_02222.1_g00001.1, Sme2.5_05749.1_g00004.1, Sme2.5_02551.1_g00007.1, Sme2.5_02017.1_g00004.1, Sme2.5_01193.1_g00008.1, Sme2.5_02144.1_g00009.1, Sme2.5_04022.1_g00006.1, Sme2.5_02309.1_g00006.1, Sme2.5_07788.1_g00003.1, Sme2.5_02057.1_g00002.1, Sme2.5_11371.1_g00002.1, Sme2.5_02557.1_g00017.1, Sme2.5_03498.1_g00005.1, Sme2.5_18684.1_g00001.1, Sme2.5_01004.1_g00001.1, Sme2.5_02267.1_g00001.1, Sme2.5_18039.1_g00001.1, Sme2.5_16299.1_g00002.1, Sme2.5_11551.1_g00002.1,
Sme2.5_03065.1_g00004.1, Sme2.5_01146.1_g00012.1, Sme2.5_06965.1_g00002.1, Sme2.5_01714.1_g00007.1, Sme2.5_02317.1_g00008.1, Sme2.5_03563.1_g00004.1, Sme2.5_06315.1_g00001.1, Sme2.5_05327.1_g00004.1, Sme2.5_01575.1_g00008.1, Sme2.5_00521.1_g00009.1, Sme2.5_00041.1_g00011.1, Sme2.5_01548.1_g00019.1, Sme2.5_06391.1_g00004.1, Sme2.5_03183.1_g00006.1, Sme2.5_04436.1_g00002.1, Sme2.5_00018.1_g00014.1, Sme2.5_02503.1_g00015.1, Sme2.5_00964.1_g00010.1, Sme2.5_05642.1_g00003.1, Sme2.5_02807.1_g00007.1, Sme2.5_05276.1_g00001.1, Sme2.5_07032.1_g00003.1, Sme2.5_01798.1_g00007.1, Sme2.5_00458.1_g00013.1, Sme2.5_02080.1_g00006.1,
Sme2.5_02210.1_g00005.1, Sme2.5_02121.1_g00004.1, Sme2.5_05006.1_g00001.1, Sme2.5_24352.1_g00001.1, Sme2.5_02223.1_g00001.1, Sme2.5_03387.1_g00002.1, Sme2.5_00956.1_g00002.1, Sme2.5_01447.1_g00012.1, Sme2.5_28339.1_g00001.1, Sme2.5_04886.1_g00001.1, Sme2.5_02533.1_g00001.1, Sme2.5_09590.1_g00003.1, Sme2.5_02490.1_g00001.1, Sme2.5_01058.1_g00007.1, Sme2.5_09607.1_g00001.1, Sme2.5_00058.1_g00013.1, Sme2.5_00635.1_g00007.1, Sme2.5_00691.1_g00015.1, Sme2.5_09842.1_g00001.1, Sme2.5_03525.1_g00006.1, Sme2.5_18871.1_g00001.1, Sme2.5_00053.1_g00016.1, Sme2.5_11102.1_g00003.1, Sme2.5_03163.1_g00008.1, Sme2.5_01521.1_g00014.1,
Sme2.5_00310.1_g00016.1, Sme2.5_03383.1_g00003.1, Sme2.5_00695.1_g00002.1, Sme2.5_00559.1_g00003.1, Sme2.5_00003.1_g00042.1, Sme2.5_16576.1_g00001.1, Sme2.5_00612.1_g00004.1, Sme2.5_02683.1_g00007.1, Sme2.5_00943.1_g00011.1, Sme2.5_00282.1_g00012.1, Sme2.5_08813.1_g00002.1, Sme2.5_12187.1_g00002.1, Sme2.5_03154.1_g00004.1, Sme2.5_00014.1_g00019.1, Sme2.5_01027.1_g00003.1, Sme2.5_04794.1_g00003.1, Sme2.5_03719.1_g00002.1, Sme2.5_00085.1_g00041.1, Sme2.5_16693.1_g00002.1, Sme2.5_04752.1_g00002.1, Sme2.5_18177.1_g00001.1, Sme2.5_04308.1_g00003.1, Sme2.5_02017.1_g00005.1, Sme2.5_05003.1_g00004.1, Sme2.5_13457.1_g00002.1,
Sme2.5_05838.1_g00006.1, Sme2.5_00368.1_g00004.1, Sme2.5_01453.1_g00006.1, Sme2.5_06140.1_g00003.1, Sme2.5_04296.1_g00005.1, Sme2.5_05517.1_g00008.1, Sme2.5_04676.1_g00002.1, Sme2.5_10331.1_g00001.1, Sme2.5_00204.1_g00005.1, Sme2.5_31951.1_g00001.1, Sme2.5_06445.1_g00005.1, Sme2.5_00893.1_g00006.1, Sme2.5_25902.1_g00001.1, Sme2.5_13325.1_g00001.1, Sme2.5_04464.1_g00004.1, Sme2.5_13103.1_g00003.1, Sme2.5_02931.1_g00006.1, Sme2.5_13881.1_g00001.1, Sme2.5_00619.1_g00004.1, Sme2.5_10394.1_g00002.1, Sme2.5_00238.1_g00015.1, Sme2.5_05299.1_g00004.1, Sme2.5_00010.1_g00016.1, Sme2.5_07694.1_g00003.1, Sme2.5_03135.1_g00001.1,
Sme2.5_06354.1_g00001.1, Sme2.5_00453.1_g00015.1, Sme2.5_23122.1_g00001.1, Sme2.5_06022.1_g00003.1, Sme2.5_00344.1_g00008.1, Sme2.5_00697.1_g00013.1, Sme2.5_02955.1_g00006.1, Sme2.5_02518.1_g00011.1, Sme2.5_02256.1_g00005.1, Sme2.5_07438.1_g00005.1, Sme2.5_02060.1_g00008.1, Sme2.5_04277.1_g00001.1, Sme2.5_00869.1_g00002.1, Sme2.5_03123.1_g00002.1, Sme2.5_06452.1_g00004.1, Sme2.5_05185.1_g00005.1, Sme2.5_07370.1_g00001.1, Sme2.5_07264.1_g00001.1, Sme2.5_09416.1_g00003.1, Sme2.5_07463.1_g00002.1, Sme2.5_01649.1_g00006.1, Sme2.5_03219.1_g00004.1, Sme2.5_00027.1_g00026.1, Sme2.5_01098.1_g00008.1, Sme2.5_03239.1_g00006.1,
Sme2.5_02763.1_g00004.1, Sme2.5_01315.1_g00007.1, Sme2.5_00110.1_g00008.1, Sme2.5_00407.1_g00012.1, Sme2.5_08315.1_g00002.1, Sme2.5_08323.1_g00003.1, Sme2.5_11501.1_g00001.1, Sme2.5_03054.1_g00006.1, Sme2.5_05136.1_g00006.1, Sme2.5_01082.1_g00004.1, Sme2.5_10649.1_g00005.1, Sme2.5_04709.1_g00002.1, Sme2.5_10639.1_g00004.1, Sme2.5_02788.1_g00005.1, Sme2.5_03871.1_g00005.1, Sme2.5_00341.1_g00015.1, Sme2.5_00226.1_g00003.1, Sme2.5_01604.1_g00003.1, Sme2.5_00224.1_g00011.1, Sme2.5_00889.1_g00016.1, Sme2.5_13331.1_g00001.1, Sme2.5_07188.1_g00001.1, Sme2.5_03763.1_g00006.1, Sme2.5_03624.1_g00001.1, Sme2.5_02251.1_g00006.1,
Sme2.5_17201.1_g00001.1, Sme2.5_08678.1_g00003.1, Sme2.5_04379.1_g00004.1, Sme2.5_01445.1_g00008.1, Sme2.5_01014.1_g00008.1, Sme2.5_00049.1_g00013.1, Sme2.5_11431.1_g00002.1, Sme2.5_05471.1_g00001.1, Sme2.5_10955.1_g00002.1, Sme2.5_07909.1_g00004.1, Sme2.5_02036.1_g00004.1, Sme2.5_06126.1_g00003.1, Sme2.5_05323.1_g00005.1, Sme2.5_09453.1_g00001.1, Sme2.5_03498.1_g00004.1, Sme2.5_06455.1_g00002.1, Sme2.5_00323.1_g00006.1, Sme2.5_00086.1_g00014.1, Sme2.5_01288.1_g00004.1, Sme2.5_02190.1_g00007.1, Sme2.5_00341.1_g00020.1, Sme2.5_02848.1_g00005.1, Sme2.5_06679.1_g00002.1, Sme2.5_00484.1_g00008.1, Sme2.5_01244.1_g00008.1,
Sme2.5_00100.1_g00002.1, Sme2.5_09779.1_g00001.1, Sme2.5_00099.1_g00016.1, Sme2.5_01291.1_g00005.1, Sme2.5_06027.1_g00004.1, Sme2.5_01808.1_g00003.1, Sme2.5_00264.1_g00023.1, Sme2.5_00338.1_g00013.1, Sme2.5_02729.1_g00003.1, Sme2.5_01821.1_g00007.1, Sme2.5_05472.1_g00001.1, Sme2.5_06381.1_g00003.1, Sme2.5_10058.1_g00001.1, Sme2.5_09247.1_g00002.1, Sme2.5_10855.1_g00001.1, Sme2.5_02342.1_g00012.1, Sme2.5_06855.1_g00001.1, Sme2.5_00364.1_g00005.1, Sme2.5_02193.1_g00006.1, Sme2.5_01845.1_g00004.1, Sme2.5_02324.1_g00004.1, Sme2.5_08864.1_g00001.1, Sme2.5_00797.1_g00006.1, Sme2.5_05233.1_g00007.1, Sme2.5_01889.1_g00003.1,
Sme2.5_00926.1_g00011.1, Sme2.5_07625.1_g00001.1, Sme2.5_02308.1_g00010.1, Sme2.5_08379.1_g00004.1, Sme2.5_03976.1_g00007.1, Sme2.5_14413.1_g00002.1, Sme2.5_06804.1_g00002.1, Sme2.5_00711.1_g00018.1, Sme2.5_06421.1_g00002.1, Sme2.5_00377.1_g00009.1, Sme2.5_05606.1_g00005.1, Sme2.5_09659.1_g00005.1, Sme2.5_10649.1_g00003.1, Sme2.5_02254.1_g00001.1, Sme2.5_03274.1_g00005.1, Sme2.5_05985.1_g00002.1, Sme2.5_00110.1_g00003.1, Sme2.5_00471.1_g00005.1, Sme2.5_08941.1_g00001.1, Sme2.5_12343.1_g00001.1, Sme2.5_04695.1_g00001.1, Sme2.5_02971.1_g00003.1, Sme2.5_04383.1_g00001.1, Sme2.5_17012.1_g00001.1, Sme2.5_00736.1_g00017.1,
Sme2.5_00771.1_g00010.1, Sme2.5_09649.1_g00001.1, Sme2.5_19927.1_g00002.1, Sme2.5_09846.1_g00002.1, Sme2.5_00548.1_g00012.1, Sme2.5_12530.1_g00003.1, Sme2.5_05381.1_g00002.1, Sme2.5_12060.1_g00004.1, Sme2.5_03093.1_g00002.1, Sme2.5_00014.1_g00008.1, Sme2.5_01039.1_g00001.1, Sme2.5_15284.1_g00002.1, Sme2.5_09934.1_g00001.1, Sme2.5_03049.1_g00010.1, Sme2.5_25479.1_g00001.1, Sme2.5_01547.1_g00013.1, Sme2.5_00043.1_g00007.1, Sme2.5_05839.1_g00003.1, Sme2.5_14288.1_g00002.1, Sme2.5_02935.1_g00003.1, Sme2.5_14763.1_g00001.1, Sme2.5_02047.1_g00009.1, Sme2.5_00826.1_g00004.1, Sme2.5_05295.1_g00001.1, Sme2.5_12667.1_g00003.1,
Sme2.5_13551.1_g00002.1, Sme2.5_05437.1_g00005.1, Sme2.5_04782.1_g00002.1, Sme2.5_17616.1_g00001.1, Sme2.5_02422.1_g00004.1, Sme2.5_33206.1_g00001.1, Sme2.5_04572.1_g00002.1, Sme2.5_05812.1_g00004.1, Sme2.5_16783.1_g00001.1, Sme2.5_03938.1_g00008.1, Sme2.5_05823.1_g00001.1, Sme2.5_00409.1_g00007.1, Sme2.5_16089.1_g00001.1, Sme2.5_03425.1_g00007.1, Sme2.5_01018.1_g00002.1, Sme2.5_10163.1_g00002.1, Sme2.5_02403.1_g00002.1, Sme2.5_00103.1_g00009.1, Sme2.5_01445.1_g00001.1, Sme2.5_05647.1_g00004.1, Sme2.5_03304.1_g00004.1, Sme2.5_02844.1_g00002.1, Sme2.5_00332.1_g00015.1, Sme2.5_06675.1_g00002.1, Sme2.5_00864.1_g00012.1,
Sme2.5_08210.1_g00002.1, Sme2.5_10861.1_g00001.1, Sme2.5_00130.1_g00013.1, Sme2.5_09856.1_g00003.1, Sme2.5_04351.1_g00002.1, Sme2.5_19746.1_g00001.1, Sme2.5_01767.1_g00008.1, Sme2.5_00607.1_g00003.1, Sme2.5_04906.1_g00006.1, Sme2.5_04329.1_g00001.1, Sme2.5_17346.1_g00001.1, Sme2.5_00033.1_g00017.1, Sme2.5_00927.1_g00004.1, Sme2.5_05748.1_g00004.1, Sme2.5_00877.1_g00005.1, Sme2.5_00200.1_g00004.1, Sme2.5_00629.1_g00003.1, Sme2.5_03489.1_g00013.1, Sme2.5_09495.1_g00001.1, Sme2.5_00729.1_g00010.1, Sme2.5_01117.1_g00001.1, Sme2.5_05432.1_g00004.1, Sme2.5_00361.1_g00011.1, Sme2.5_10456.1_g00003.1, Sme2.5_08185.1_g00002.1,
Sme2.5_00344.1_g00004.1, Sme2.5_06988.1_g00004.1, Sme2.5_31078.1_g00001.1, Sme2.5_10153.1_g00003.1, Sme2.5_03593.1_g00003.1, Sme2.5_00787.1_g00005.1, Sme2.5_02712.1_g00005.1, Sme2.5_02107.1_g00004.1, Sme2.5_01883.1_g00006.1, Sme2.5_00022.1_g00026.1, Sme2.5_00572.1_g00006.1, Sme2.5_04726.1_g00001.1, Sme2.5_00366.1_g00020.1, Sme2.5_02296.1_g00001.1, Sme2.5_09768.1_g00002.1, Sme2.5_01655.1_g00002.1, Sme2.5_07069.1_g00004.1, Sme2.5_13363.1_g00001.1, Sme2.5_02005.1_g00008.1, Sme2.5_10792.1_g00004.1, Sme2.5_30398.1_g00001.1, Sme2.5_13085.1_g00003.1, Sme2.5_02435.1_g00006.1, Sme2.5_02351.1_g00003.1, Sme2.5_02918.1_g00004.1,
Sme2.5_00024.1_g00020.1, Sme2.5_01183.1_g00022.1, Sme2.5_03581.1_g00006.1, Sme2.5_02174.1_g00013.1, Sme2.5_09682.1_g00001.1, Sme2.5_00034.1_g00002.1, Sme2.5_03999.1_g00003.1, Sme2.5_00161.1_g00016.1, Sme2.5_21266.1_g00001.1, Sme2.5_00233.1_g00005.1, Sme2.5_04444.1_g00004.1, Sme2.5_05206.1_g00006.1, Sme2.5_04671.1_g00006.1, Sme2.5_00194.1_g00004.1, Sme2.5_08249.1_g00002.1, Sme2.5_04621.1_g00001.1, Sme2.5_02123.1_g00004.1, Sme2.5_12447.1_g00002.1, Sme2.5_09101.1_g00003.1, Sme2.5_00482.1_g00003.1, Sme2.5_07055.1_g00015.1, Sme2.5_05242.1_g00004.1, Sme2.5_00542.1_g00007.1, Sme2.5_02924.1_g00002.1, Sme2.5_02922.1_g00008.1,
Sme2.5_31159.1_g00001.1, Sme2.5_00112.1_g00011.1, Sme2.5_00007.1_g00011.1, Sme2.5_14317.1_g00001.1, Sme2.5_00297.1_g00010.1, Sme2.5_01871.1_g00004.1, Sme2.5_02029.1_g00008.1, Sme2.5_03272.1_g00007.1, Sme2.5_13048.1_g00001.1, Sme2.5_00697.1_g00011.1, Sme2.5_04144.1_g00003.1, Sme2.5_03891.1_g00007.1, Sme2.5_00175.1_g00007.1, Sme2.5_03591.1_g00006.1, Sme2.5_00228.1_g00004.1, Sme2.5_00234.1_g00012.1, Sme2.5_07614.1_g00002.1, Sme2.5_07251.1_g00003.1, Sme2.5_20371.1_g00001.1, Sme2.5_07089.1_g00004.1, Sme2.5_02027.1_g00009.1, Sme2.5_09306.1_g00001.1, Sme2.5_01583.1_g00013.1, Sme2.5_03297.1_g00001.1, Sme2.5_07710.1_g00002.1,
Sme2.5_03160.1_g00003.1, Sme2.5_01414.1_g00005.1, Sme2.5_02761.1_g00004.1, Sme2.5_01607.1_g00021.1, Sme2.5_00317.1_g00017.1, Sme2.5_00289.1_g00018.1, Sme2.5_00858.1_g00010.1, Sme2.5_01891.1_g00001.1, Sme2.5_27027.1_g00002.1, Sme2.5_21119.1_g00001.1, Sme2.5_08116.1_g00001.1, Sme2.5_09145.1_g00002.1, Sme2.5_00401.1_g00003.1, Sme2.5_10299.1_g00001.1, Sme2.5_00910.1_g00004.1, Sme2.5_03795.1_g00002.1, Sme2.5_03412.1_g00014.1, Sme2.5_02650.1_g00008.1, Sme2.5_07836.1_g00004.1, Sme2.5_06514.1_g00004.1, Sme2.5_00717.1_g00007.1, Sme2.5_02268.1_g00007.1, Sme2.5_00580.1_g00002.1, Sme2.5_02795.1_g00004.1, Sme2.5_21945.1_g00001.1,
Sme2.5_04195.1_g00005.1, Sme2.5_04022.1_g00007.1, Sme2.5_00126.1_g00015.1, Sme2.5_00003.1_g00033.1, Sme2.5_00704.1_g00008.1, Sme2.5_09163.1_g00001.1, Sme2.5_02176.1_g00003.1, Sme2.5_07846.1_g00001.1, Sme2.5_00183.1_g00007.1, Sme2.5_17642.1_g00001.1, Sme2.5_01666.1_g00003.1, Sme2.5_01068.1_g00005.1, Sme2.5_09565.1_g00002.1, Sme2.5_01575.1_g00017.1, Sme2.5_24620.1_g00001.1, Sme2.5_02264.1_g00002.1, Sme2.5_02192.1_g00013.1, Sme2.5_07634.1_g00003.1, Sme2.5_08494.1_g00001.1, Sme2.5_11722.1_g00001.1, Sme2.5_02057.1_g00001.1, Sme2.5_00539.1_g00005.1, Sme2.5_00781.1_g00003.1, Sme2.5_03449.1_g00003.1, Sme2.5_00639.1_g00001.1,
Sme2.5_00241.1_g00011.1, Sme2.5_06921.1_g00004.1, Sme2.5_13477.1_g00001.1, Sme2.5_11692.1_g00001.1, Sme2.5_05562.1_g00002.1, Sme2.5_10557.1_g00003.1, Sme2.5_00956.1_g00011.1, Sme2.5_00612.1_g00008.1, Sme2.5_01830.1_g00003.1, Sme2.5_00496.1_g00005.1, Sme2.5_08629.1_g00002.1, Sme2.5_01681.1_g00016.1, Sme2.5_00773.1_g00004.1, Sme2.5_02022.1_g00006.1, Sme2.5_06364.1_g00002.1, Sme2.5_10833.1_g00002.1, Sme2.5_06357.1_g00003.1, Sme2.5_00085.1_g00007.1, Sme2.5_03475.1_g00009.1, Sme2.5_01633.1_g00008.1, Sme2.5_09021.1_g00002.1, Sme2.5_01699.1_g00007.1, Sme2.5_17762.1_g00001.1, Sme2.5_00126.1_g00005.1, Sme2.5_01644.1_g00003.1,
Sme2.5_06782.1_g00002.1, Sme2.5_21229.1_g00001.1, Sme2.5_02788.1_g00003.1, Sme2.5_06879.1_g00003.1, Sme2.5_11442.1_g00002.1, Sme2.5_10395.1_g00001.1, Sme2.5_06133.1_g00003.1, Sme2.5_07959.1_g00002.1, Sme2.5_07907.1_g00003.1, Sme2.5_00711.1_g00013.1, Sme2.5_02383.1_g00009.1, Sme2.5_07260.1_g00002.1, Sme2.5_12277.1_g00001.1, Sme2.5_00613.1_g00016.1, Sme2.5_14368.1_g00002.1, Sme2.5_01326.1_g00010.1, Sme2.5_02152.1_g00007.1, Sme2.5_00826.1_g00006.1, Sme2.5_01158.1_g00020.1, Sme2.5_00903.1_g00010.1, Sme2.5_03170.1_g00010.1, Sme2.5_06994.1_g00001.1, Sme2.5_01428.1_g00005.1, Sme2.5_00095.1_g00020.1, Sme2.5_12411.1_g00001.1,
Sme2.5_10443.1_g00001.1, Sme2.5_03788.1_g00004.1, Sme2.5_12304.1_g00002.1, Sme2.5_01355.1_g00008.1, Sme2.5_04325.1_g00003.1, Sme2.5_25288.1_g00001.1, Sme2.5_10535.1_g00001.1, Sme2.5_11031.1_g00002.1, Sme2.5_03146.1_g00003.1, Sme2.5_16748.1_g00002.1, Sme2.5_06417.1_g00001.1, Sme2.5_13145.1_g00003.1, Sme2.5_00058.1_g00004.1, Sme2.5_14340.1_g00002.1, Sme2.5_02997.1_g00001.1, Sme2.5_19585.1_g00001.1, Sme2.5_00942.1_g00003.1, Sme2.5_00153.1_g00007.1, Sme2.5_04017.1_g00012.1, Sme2.5_00724.1_g00003.1, Sme2.5_01582.1_g00003.1, Sme2.5_02690.1_g00002.1, Sme2.5_00018.1_g00021.1, Sme2.5_07698.1_g00004.1, Sme2.5_26540.1_g00002.1,
Sme2.5_05847.1_g00003.1, Sme2.5_09807.1_g00005.1, Sme2.5_02973.1_g00004.1, Sme2.5_11391.1_g00001.1, Sme2.5_01455.1_g00013.1, Sme2.5_12023.1_g00002.1, Sme2.5_00991.1_g00005.1, Sme2.5_15024.1_g00002.1, Sme2.5_04635.1_g00001.1, Sme2.5_00130.1_g00017.1, Sme2.5_08631.1_g00001.1, Sme2.5_00118.1_g00002.1, Sme2.5_06999.1_g00003.1, Sme2.5_05298.1_g00001.1, Sme2.5_02561.1_g00003.1, Sme2.5_06541.1_g00001.1, Sme2.5_13273.1_g00002.1, Sme2.5_01693.1_g00003.1, Sme2.5_03676.1_g00009.1, Sme2.5_00250.1_g00018.1, Sme2.5_01785.1_g00019.1, Sme2.5_09229.1_g00001.1, Sme2.5_00002.1_g00046.1, Sme2.5_01497.1_g00003.1, Sme2.5_01955.1_g00003.1,
Sme2.5_04718.1_g00008.1, Sme2.5_02571.1_g00002.1, Sme2.5_00113.1_g00023.1, Sme2.5_02409.1_g00001.1, Sme2.5_00345.1_g00010.1, Sme2.5_01194.1_g00011.1, Sme2.5_00312.1_g00002.1, Sme2.5_00804.1_g00016.1, Sme2.5_02450.1_g00009.1, Sme2.5_04098.1_g00005.1, Sme2.5_04061.1_g00005.1, Sme2.5_05092.1_g00005.1, Sme2.5_12060.1_g00003.1, Sme2.5_00531.1_g00008.1, Sme2.5_02310.1_g00006.1, Sme2.5_00316.1_g00016.1, Sme2.5_06764.1_g00001.1, Sme2.5_03138.1_g00005.1, Sme2.5_03678.1_g00006.1, Sme2.5_04462.1_g00003.1, Sme2.5_00605.1_g00003.1, Sme2.5_02823.1_g00003.1, Sme2.5_01902.1_g00001.1, Sme2.5_00687.1_g00031.1, Sme2.5_00106.1_g00006.1,
Sme2.5_00100.1_g00007.1, Sme2.5_02057.1_g00007.1, Sme2.5_00104.1_g00016.1, Sme2.5_11618.1_g00001.1, Sme2.5_05534.1_g00003.1, Sme2.5_10938.1_g00002.1, Sme2.5_01111.1_g00010.1, Sme2.5_01365.1_g00007.1, Sme2.5_00503.1_g00015.1, Sme2.5_01645.1_g00003.1, Sme2.5_08148.1_g00002.1, Sme2.5_11035.1_g00002.1, Sme2.5_01670.1_g00006.1, Sme2.5_14502.1_g00001.1, Sme2.5_00100.1_g00004.1, Sme2.5_06655.1_g00007.1, Sme2.5_00396.1_g00005.1, Sme2.5_02846.1_g00002.1, Sme2.5_04158.1_g00009.1, Sme2.5_02549.1_g00002.1, Sme2.5_02778.1_g00004.1, Sme2.5_04411.1_g00005.1, Sme2.5_04145.1_g00004.1, Sme2.5_03774.1_g00001.1, Sme2.5_03422.1_g00005.1,
Sme2.5_02613.1_g00006.1, Sme2.5_01796.1_g00009.1, Sme2.5_16926.1_g00002.1, Sme2.5_01865.1_g00005.1, Sme2.5_03124.1_g00005.1, Sme2.5_04832.1_g00004.1, Sme2.5_00789.1_g00010.1, Sme2.5_01407.1_g00006.1, Sme2.5_00747.1_g00003.1, Sme2.5_05774.1_g00003.1, Sme2.5_09712.1_g00001.1, Sme2.5_06444.1_g00005.1, Sme2.5_03028.1_g00001.1, Sme2.5_04213.1_g00003.1, Sme2.5_02118.1_g00007.1, Sme2.5_01237.1_g00001.1, Sme2.5_01756.1_g00005.1, Sme2.5_04309.1_g00001.1, Sme2.5_04939.1_g00002.1, Sme2.5_08722.1_g00002.1, Sme2.5_00203.1_g00006.1, Sme2.5_01773.1_g00011.1, Sme2.5_00394.1_g00005.1, Sme2.5_03068.1_g00002.1, Sme2.5_13028.1_g00001.1,
Sme2.5_02843.1_g00003.1, Sme2.5_00071.1_g00001.1, Sme2.5_09319.1_g00001.1, Sme2.5_00648.1_g00016.1, Sme2.5_03490.1_g00003.1, Sme2.5_04026.1_g00004.1, Sme2.5_07988.1_g00001.1, Sme2.5_02106.1_g00006.1, Sme2.5_05206.1_g00005.1, Sme2.5_12538.1_g00003.1, Sme2.5_00127.1_g00022.1, Sme2.5_04452.1_g00003.1, Sme2.5_00005.1_g00028.1, Sme2.5_03037.1_g00002.1, Sme2.5_00275.1_g00014.1, Sme2.5_02498.1_g00006.1, Sme2.5_06223.1_g00005.1, Sme2.5_00495.1_g00013.1, Sme2.5_08916.1_g00005.1, Sme2.5_04656.1_g00002.1, Sme2.5_00656.1_g00008.1, Sme2.5_05188.1_g00003.1, Sme2.5_11093.1_g00003.1, Sme2.5_03448.1_g00005.1, Sme2.5_03824.1_g00005.1,
Sme2.5_00264.1_g00003.1, Sme2.5_18965.1_g00001.1, Sme2.5_01358.1_g00003.1, Sme2.5_01741.1_g00015.1, Sme2.5_00018.1_g00008.1, Sme2.5_00043.1_g00011.1, Sme2.5_00238.1_g00001.1, Sme2.5_11382.1_g00001.1, Sme2.5_01698.1_g00002.1, Sme2.5_13093.1_g00003.1, Sme2.5_12386.1_g00001.1, Sme2.5_03692.1_g00002.1, Sme2.5_02248.1_g00012.1, Sme2.5_02235.1_g00006.1, Sme2.5_00116.1_g00013.1, Sme2.5_01453.1_g00008.1, Sme2.5_01826.1_g00004.1, Sme2.5_02325.1_g00013.1, Sme2.5_05283.1_g00003.1, Sme2.5_14726.1_g00003.1, Sme2.5_01537.1_g00001.1, Sme2.5_00187.1_g00009.1, Sme2.5_15852.1_g00001.1, Sme2.5_02209.1_g00005.1, Sme2.5_12983.1_g00002.1,
Sme2.5_04927.1_g00001.1, Sme2.5_10004.1_g00004.1, Sme2.5_00248.1_g00011.1, Sme2.5_08727.1_g00001.1, Sme2.5_00078.1_g00006.1, Sme2.5_01071.1_g00003.1, Sme2.5_10543.1_g00002.1, Sme2.5_00121.1_g00013.1, Sme2.5_00010.1_g00015.1, Sme2.5_04153.1_g00001.1, Sme2.5_04718.1_g00007.1, Sme2.5_03061.1_g00001.1, Sme2.5_07339.1_g00001.1, Sme2.5_04362.1_g00001.1, Sme2.5_00033.1_g00014.1, Sme2.5_06056.1_g00001.1, Sme2.5_04221.1_g00010.1, Sme2.5_03568.1_g00006.1, Sme2.5_00654.1_g00016.1, Sme2.5_11974.1_g00002.1, Sme2.5_00432.1_g00012.1, Sme2.5_00015.1_g00027.1, Sme2.5_04983.1_g00006.1, Sme2.5_00283.1_g00013.1, Sme2.5_04287.1_g00005.1,
Sme2.5_00694.1_g00006.1, Sme2.5_03505.1_g00005.1, Sme2.5_10847.1_g00006.1, Sme2.5_03635.1_g00005.1, Sme2.5_04637.1_g00004.1, Sme2.5_00980.1_g00003.1, Sme2.5_07679.1_g00002.1, Sme2.5_06026.1_g00003.1, Sme2.5_20831.1_g00001.1, Sme2.5_00088.1_g00021.1, Sme2.5_04638.1_g00001.1, Sme2.5_00743.1_g00010.1, Sme2.5_00702.1_g00019.1, Sme2.5_00536.1_g00016.1, Sme2.5_00621.1_g00008.1, Sme2.5_13746.1_g00001.1, Sme2.5_00155.1_g00003.1, Sme2.5_01787.1_g00004.1, Sme2.5_08949.1_g00004.1, Sme2.5_01957.1_g00008.1, Sme2.5_05436.1_g00003.1, Sme2.5_01331.1_g00005.1, Sme2.5_01327.1_g00001.1, Sme2.5_02949.1_g00002.1, Sme2.5_18487.1_g00001.1,
Sme2.5_05282.1_g00004.1, Sme2.5_05198.1_g00003.1, Sme2.5_01189.1_g00016.1, Sme2.5_00032.1_g00007.1, Sme2.5_00081.1_g00022.1, Sme2.5_01904.1_g00001.1, Sme2.5_04927.1_g00003.1, Sme2.5_05641.1_g00004.1, Sme2.5_15518.1_g00002.1, Sme2.5_01637.1_g00003.1, Sme2.5_02868.1_g00003.1, Sme2.5_03436.1_g00007.1, Sme2.5_08780.1_g00002.1, Sme2.5_01323.1_g00006.1, Sme2.5_04944.1_g00002.1, Sme2.5_12838.1_g00001.1, Sme2.5_04024.1_g00005.1, Sme2.5_05340.1_g00002.1, Sme2.5_03607.1_g00002.1, Sme2.5_05926.1_g00002.1, Sme2.5_06611.1_g00002.1, Sme2.5_08315.1_g00003.1, Sme2.5_11448.1_g00002.1, Sme2.5_01046.1_g00008.1, Sme2.5_04476.1_g00004.1,
Sme2.5_01654.1_g00007.1, Sme2.5_16713.1_g00001.1, Sme2.5_02633.1_g00004.1, Sme2.5_14018.1_g00001.1, Sme2.5_01496.1_g00001.1, Sme2.5_21916.1_g00001.1, Sme2.5_05608.1_g00003.1, Sme2.5_00204.1_g00007.1, Sme2.5_07173.1_g00001.1, Sme2.5_10386.1_g00004.1, Sme2.5_02405.1_g00003.1, Sme2.5_02453.1_g00008.1, Sme2.5_00068.1_g00018.1, Sme2.5_02328.1_g00004.1, Sme2.5_07116.1_g00004.1, Sme2.5_06710.1_g00002.1, Sme2.5_07240.1_g00002.1, Sme2.5_02745.1_g00009.1, Sme2.5_02438.1_g00006.1, Sme2.5_00370.1_g00007.1, Sme2.5_02268.1_g00002.1, Sme2.5_00026.1_g00012.1, Sme2.5_07325.1_g00001.1, Sme2.5_17229.1_g00002.1, Sme2.5_00982.1_g00008.1,
Sme2.5_00220.1_g00017.1, Sme2.5_04319.1_g00001.1, Sme2.5_00196.1_g00016.1, Sme2.5_02852.1_g00004.1, Sme2.5_01810.1_g00009.1, Sme2.5_09945.1_g00002.1, Sme2.5_03333.1_g00003.1, Sme2.5_25532.1_g00001.1, Sme2.5_19606.1_g00001.1, Sme2.5_01980.1_g00004.1, Sme2.5_00857.1_g00018.1, Sme2.5_10973.1_g00002.1, Sme2.5_03245.1_g00007.1, Sme2.5_01411.1_g00004.1, Sme2.5_01976.1_g00002.1, Sme2.5_00127.1_g00013.1, Sme2.5_02328.1_g00005.1, Sme2.5_30162.1_g00001.1, Sme2.5_01867.1_g00005.1, Sme2.5_01069.1_g00009.1, Sme2.5_04020.1_g00003.1, Sme2.5_00165.1_g00007.1, Sme2.5_01322.1_g00006.1, Sme2.5_00173.1_g00009.1, Sme2.5_01785.1_g00020.1,
Sme2.5_00003.1_g00051.1, Sme2.5_01010.1_g00004.1, Sme2.5_03679.1_g00002.1, Sme2.5_03483.1_g00002.1, Sme2.5_03350.1_g00002.1, Sme2.5_00354.1_g00010.1, Sme2.5_00064.1_g00022.1, Sme2.5_03165.1_g00003.1, Sme2.5_01219.1_g00004.1, Sme2.5_01881.1_g00006.1, Sme2.5_16462.1_g00003.1, Sme2.5_02098.1_g00004.1, Sme2.5_00446.1_g00008.1, Sme2.5_02350.1_g00004.1, Sme2.5_03768.1_g00002.1, Sme2.5_06472.1_g00003.1, Sme2.5_12459.1_g00001.1, Sme2.5_06260.1_g00004.1, Sme2.5_00038.1_g00024.1, Sme2.5_01887.1_g00010.1, Sme2.5_04026.1_g00005.1, Sme2.5_02292.1_g00001.1, Sme2.5_02951.1_g00001.1, Sme2.5_03548.1_g00002.1, Sme2.5_01607.1_g00007.1,
Sme2.5_09783.1_g00002.1, Sme2.5_01800.1_g00007.1, Sme2.5_00363.1_g00004.1, Sme2.5_03382.1_g00002.1, Sme2.5_02188.1_g00001.1, Sme2.5_02764.1_g00004.1, Sme2.5_05701.1_g00005.1, Sme2.5_00905.1_g00010.1, Sme2.5_00622.1_g00022.1, Sme2.5_00446.1_g00019.1, Sme2.5_06588.1_g00002.1, Sme2.5_00142.1_g00009.1, Sme2.5_11334.1_g00002.1, Sme2.5_07006.1_g00002.1, Sme2.5_00505.1_g00011.1, Sme2.5_27044.1_g00001.1, Sme2.5_03741.1_g00001.1, Sme2.5_09059.1_g00001.1, Sme2.5_08129.1_g00001.1, Sme2.5_01855.1_g00001.1, Sme2.5_08631.1_g00003.1, Sme2.5_00401.1_g00007.1, Sme2.5_02691.1_g00004.1, Sme2.5_06996.1_g00003.1, Sme2.5_01113.1_g00012.1,
Sme2.5_03253.1_g00010.1, Sme2.5_02959.1_g00006.1, Sme2.5_20406.1_g00001.1, Sme2.5_05474.1_g00002.1, Sme2.5_00658.1_g00002.1, Sme2.5_14436.1_g00002.1, Sme2.5_03478.1_g00003.1, Sme2.5_03041.1_g00005.1, Sme2.5_03182.1_g00008.1, Sme2.5_14567.1_g00001.1, Sme2.5_00196.1_g00003.1, Sme2.5_01870.1_g00009.1, Sme2.5_01807.1_g00005.1, Sme2.5_06093.1_g00003.1, Sme2.5_02595.1_g00003.1, Sme2.5_01012.1_g00009.1, Sme2.5_08558.1_g00004.1, Sme2.5_12041.1_g00001.1, Sme2.5_11483.1_g00003.1, Sme2.5_06874.1_g00001.1, Sme2.5_00166.1_g00011.1, Sme2.5_01330.1_g00008.1, Sme2.5_05960.1_g00008.1, Sme2.5_00555.1_g00014.1, Sme2.5_04599.1_g00002.1,
Sme2.5_02568.1_g00008.1, Sme2.5_02692.1_g00008.1, Sme2.5_02883.1_g00003.1, Sme2.5_02578.1_g00001.1, Sme2.5_01843.1_g00010.1, Sme2.5_04299.1_g00006.1, Sme2.5_00191.1_g00008.1, Sme2.5_02716.1_g00002.1, Sme2.5_02367.1_g00004.1, Sme2.5_01139.1_g00006.1, Sme2.5_00560.1_g00004.1, Sme2.5_03658.1_g00006.1, Sme2.5_00047.1_g00024.1, Sme2.5_21236.1_g00002.1, Sme2.5_09852.1_g00001.1, Sme2.5_02620.1_g00004.1, Sme2.5_02927.1_g00002.1, Sme2.5_09703.1_g00003.1, Sme2.5_01415.1_g00002.1, Sme2.5_05393.1_g00008.1, Sme2.5_09355.1_g00001.1, Sme2.5_03646.1_g00001.1, Sme2.5_02290.1_g00006.1, Sme2.5_24122.1_g00001.1, Sme2.5_05929.1_g00001.1,
Sme2.5_03832.1_g00003.1, Sme2.5_13850.1_g00002.1, Sme2.5_01011.1_g00002.1, Sme2.5_00611.1_g00003.1, Sme2.5_04874.1_g00003.1, Sme2.5_02377.1_g00004.1, Sme2.5_05692.1_g00001.1, Sme2.5_01478.1_g00008.1, Sme2.5_01325.1_g00009.1, Sme2.5_03594.1_g00002.1, Sme2.5_00557.1_g00012.1, Sme2.5_01077.1_g00006.1, Sme2.5_06610.1_g00001.1, Sme2.5_05555.1_g00001.1, Sme2.5_00357.1_g00002.1, Sme2.5_00378.1_g00002.1, Sme2.5_06530.1_g00007.1, Sme2.5_04384.1_g00001.1, Sme2.5_02386.1_g00001.1, Sme2.5_00861.1_g00005.1, Sme2.5_03200.1_g00008.1, Sme2.5_10215.1_g00001.1, Sme2.5_00043.1_g00028.1, Sme2.5_02324.1_g00008.1, Sme2.5_10315.1_g00003.1,
Sme2.5_05651.1_g00002.1, Sme2.5_04468.1_g00006.1, Sme2.5_00588.1_g00017.1, Sme2.5_00234.1_g00003.1, Sme2.5_00386.1_g00001.1, Sme2.5_02557.1_g00014.1, Sme2.5_00001.1_g00011.1, Sme2.5_00977.1_g00005.1, Sme2.5_08694.1_g00002.1, Sme2.5_07805.1_g00002.1, Sme2.5_04776.1_g00007.1, Sme2.5_02476.1_g00006.1, Sme2.5_00128.1_g00019.1, Sme2.5_01077.1_g00003.1, Sme2.5_04726.1_g00003.1, Sme2.5_08653.1_g00001.1, Sme2.5_14991.1_g00002.1, Sme2.5_01897.1_g00006.1, Sme2.5_01870.1_g00006.1, Sme2.5_07708.1_g00001.1, Sme2.5_03121.1_g00001.1, Sme2.5_06484.1_g00003.1, Sme2.5_04153.1_g00002.1, Sme2.5_08559.1_g00001.1, Sme2.5_13902.1_g00002.1

Regulon: Sme2.5_01223.1_g00007.1 targets
